# MKRN2
Organism: Homo sapiens
Evidence: text mining, prediction, high-throughput screens or automatic expansion of pathway diagrams; not curated as such by hand
Identifier: Q9H000
Protein name: E3 ubiquitin-protein ligase makorin-2

Text-mined or predicted regulation:
- Transcription factors without a cited paper, each regulates transcription of MKRN2: CEBPA, CTCF, E2F4, ETS1, FOXP1, STAT1, TFAP2C, ZNF263 [PAZAR, DoRothEA confidence D]